EMBL GEMs Micromonospora cremea DSM 45599: Fatty Acid Degradation
Organism: Micromonospora cremea DSM 45599
3 reactions and 4 genes.
The model file names no subsystems; reactions are grouped by the subsystem or pathway that their identifiers have in BiGG, VMH, KEGG or MetaCyc, so a group may be only a fragment of its pathway.

- Crotonoyl-CoA + H+ + NADH -> Butanoyl-CoA + NAD+ in the cytosol. Acyl-CoA dehydrogenase (butanoyl-CoA) (EC 1.3.99.2), encoded by WP_074315066.1 or WP_074315648.1 or WP_074316933.1.
- H+ + Trans-Hex-2-enoyl-CoA + NADH -> Hexanoyl-CoA (n-C6:0CoA) + NAD+ in the cytosol. Acyl-CoA dehydrogenase (hexanoyl-CoA) (EC 1.3.1.44), encoded by WP_074316933.1.
- ATP + CoA + Tetradecanoate (n-C14:0) -> AMP + Diphosphate + Tetradecanoyl-CoA (n-C14:0CoA) in the cytosol. Fatty acid  CoA ligase  tetradecanoate, encoded by WP_084757815.1.

Genes: WP_074315066.1, WP_074315648.1, WP_074316933.1, WP_084757815.1